L-serine biosynthesis in Promicromonospora citrea

Class: Amino-acid biosynthesis. Proteins placed by automatic annotation (unreviewed entries).

Sub-pathway: L-serine from 3-phospho-D-glycerate
Step 1 of 3: phosphoglycerate dehydrogenase (EC 1.1.1.95); 2-oxoglutarate reductase (EC 1.1.1.399). Genes: serA (GCM10010102_15840, A0A8H9GG39)
  (2R)-3-phosphoglycerate + NAD(+) = 3-phosphooxypyruvate + NADH + H(+) [RHEA:12641]
  (R)-2-hydroxyglutarate + NAD(+) = 2-oxoglutarate + NADH + H(+) [RHEA:49612]
Step 2 of 3: phosphoserine transaminase (EC 2.6.1.52). Genes: serC (GCM10010102_12680, A0A8H9GG77)
  O-phospho-L-serine + 2-oxoglutarate = 3-phosphooxypyruvate + L-glutamate [RHEA:14329]
  4-(phosphooxy)-L-threonine + 2-oxoglutarate = (R)-3-hydroxy-2-oxo-4-phosphooxybutanoate + L-glutamate [RHEA:16573]
Step 3 of 3: phosphoserine phosphatase (EC 3.1.3.3). Genes: GCM10010102_32610 (A0A8H9GMP0)
  O-phospho-D-serine + H2O = D-serine + phosphate [RHEA:24873]
  O-phospho-L-serine + H2O = L-serine + phosphate [RHEA:21208]
